Organism: Oncorhynchus tshawytscha. Proteins placed by automatic annotation (unreviewed entries).

Member: prostaglandin-E synthase (EC 5.3.99.3). Genes: ptgesl (A0A8C8CS90)
  prostaglandin H2 = prostaglandin E2 [RHEA:12893]
  prostaglandin H2 = (12S)-hydroxy-(5Z,8E,10E)-heptadecatrienoate + malonaldehyde [RHEA:48644]
Member. Genes: PTGS1 (A0A8C8DB36), ptgs2b (A0A8C8H418)
  (9Z,12Z)-octadecadienoate + AH2 + O2 = (9R)-hydroxy-(10E,12Z)-octadecadienoate + A + H2O [RHEA:75447]
  (9Z,12Z)-octadecadienoate + AH2 + O2 = (13S)-hydroxy-(9Z,11E)-octadecadienoate + A + H2O [RHEA:75451]
  (9Z,12Z)-octadecadienoate + AH2 + O2 = (13R)-hydroxy-(9Z,11E)-octadecadienoate + A + H2O [RHEA:75455]
  (9Z,12Z)-octadecadienoate + AH2 + O2 = (9S)-hydroxy-(10E,12Z)-octadecadienoate + A + H2O [RHEA:75459]
Member. Genes: LOC112227066 (A0A8C8G6H1), LOC112250956 (A0A8C8GUZ3), ptgs2b (A0A8C8GZS2), PTGS1 (A0A8C8KA02)
  (9Z,12Z)-octadecadienoate + AH2 + O2 = (9R)-hydroxy-(10E,12Z)-octadecadienoate + A + H2O [RHEA:75447]
  (9Z,12Z)-octadecadienoate + AH2 + O2 = (9S)-hydroxy-(10E,12Z)-octadecadienoate + A + H2O [RHEA:75459]
  (9Z,12Z)-octadecadienoate + AH2 + O2 = (13S)-hydroxy-(9Z,11E)-octadecadienoate + A + H2O [RHEA:75451]
  (9Z,12Z)-octadecadienoate + AH2 + O2 = (13R)-hydroxy-(9Z,11E)-octadecadienoate + A + H2O [RHEA:75455]
Member. Genes: PTGS1 (A0A8C8ERS4), ptgs2b (A0A8C8GZ82), LOC112227066 (A0A8C8LVZ3), LOC112250956 (A0A8C8M0Q7), LOC112260348 (A0A8C8M9N8)
  (9Z,12Z)-octadecadienoate + AH2 + O2 = (13S)-hydroxy-(9Z,11E)-octadecadienoate + A + H2O [RHEA:75451]
  (9Z,12Z)-octadecadienoate + AH2 + O2 = (13R)-hydroxy-(9Z,11E)-octadecadienoate + A + H2O [RHEA:75455]
  (9Z,12Z)-octadecadienoate + AH2 + O2 = (9R)-hydroxy-(10E,12Z)-octadecadienoate + A + H2O [RHEA:75447]
  (9Z,12Z)-octadecadienoate + AH2 + O2 = (9S)-hydroxy-(10E,12Z)-octadecadienoate + A + H2O [RHEA:75459]
Member. Genes: PTGS1 (A0A8C8DEI5), LOC112250956 (A0A8C8GSD6), ptgs2b (A0A8C8H0A7), LOC112260348 (A0A8C8I7G2)
  (9Z,12Z)-octadecadienoate + AH2 + O2 = (13S)-hydroxy-(9Z,11E)-octadecadienoate + A + H2O [RHEA:75451]
  (9Z,12Z)-octadecadienoate + AH2 + O2 = (13R)-hydroxy-(9Z,11E)-octadecadienoate + A + H2O [RHEA:75455]
  (9Z,12Z)-octadecadienoate + AH2 + O2 = (9S)-hydroxy-(10E,12Z)-octadecadienoate + A + H2O [RHEA:75459]
  (9Z,12Z)-octadecadienoate + AH2 + O2 = (9R)-hydroxy-(10E,12Z)-octadecadienoate + A + H2O [RHEA:75447]
Member. Genes: PTGS1 (A0A8C8DG06), ptgs2b (A0A8C8H3J4), LOC112260348 (A0A8C8I6K3)
  (9Z,12Z)-octadecadienoate + AH2 + O2 = (9S)-hydroxy-(10E,12Z)-octadecadienoate + A + H2O [RHEA:75459]
  (9Z,12Z)-octadecadienoate + AH2 + O2 = (9R)-hydroxy-(10E,12Z)-octadecadienoate + A + H2O [RHEA:75447]
  (9Z,12Z)-octadecadienoate + AH2 + O2 = (13S)-hydroxy-(9Z,11E)-octadecadienoate + A + H2O [RHEA:75451]
  (9Z,12Z)-octadecadienoate + AH2 + O2 = (13R)-hydroxy-(9Z,11E)-octadecadienoate + A + H2O [RHEA:75455]
Member. Genes: PTGS1 (A0A8C8DB47), LOC112227066 (A0A8C8H595)
  (9Z,12Z)-octadecadienoate + AH2 + O2 = (9S)-hydroxy-(10E,12Z)-octadecadienoate + A + H2O [RHEA:75459]
  (9Z,12Z)-octadecadienoate + AH2 + O2 = (13S)-hydroxy-(9Z,11E)-octadecadienoate + A + H2O [RHEA:75451]
  (9Z,12Z)-octadecadienoate + AH2 + O2 = (13R)-hydroxy-(9Z,11E)-octadecadienoate + A + H2O [RHEA:75455]
  (9Z,12Z)-octadecadienoate + AH2 + O2 = (9R)-hydroxy-(10E,12Z)-octadecadienoate + A + H2O [RHEA:75447]
Other members. Genes: PTGS1 (A0A8C8DEG7), LOC112250956 (A0A8C8GVE6), PTGES2 (A0A8C8MP85)

Pathway: prostaglandin biosynthesis (lipid metabolism) in Oncorhynchus tshawytscha.
